# Glutathione metabolism - Halomonas alkalicola
KEGG pathway halw00480
Organism: Halomonas alkalicola (Prokaryotes > Bacteria > other Gammaproteobacteria > Halomonas)
The steps and any description are KEGG's general ones. This genome's genes are matched to them by orthology.
Only part of this genome's gene assignments is listed here.
Class: Metabolism > Metabolism of other amino acids

Glutathione biosynthesis, glutamate => glutathione (module M00118, complete in this genome):
1) L-Glutamate => gamma-L-Glutamyl-L-cysteine. ATP + L-Glutamate + L-Cysteine <=> ADP + Orthophosphate + gamma-L-Glutamyl-L-cysteine (R00894, EC 6.3.2.2). Catalysed by glutamate---cysteine ligase: gshA (B6N23_14335).
2) gamma-L-Glutamyl-L-cysteine => Glutathione. ATP + gamma-L-Glutamyl-L-cysteine + Glycine <=> ADP + Orthophosphate + Glutathione (R00497, EC 6.3.2.3). Catalysed by glutathione synthase: gshB (B6N23_09670).

Further reactions:
  NADPH + Glutathione disulfide => NADP+ + Glutathione. 2 Glutathione + NADP+ <=> Glutathione disulfide + NADPH + H+ (R00115, EC 1.8.1.7). Catalysed by glutathione reductase (NADPH): gorA (B6N23_00760).
  Glutathione => Glutathione disulfide. Hydrogen peroxide + 2 Glutathione <=> Glutathione disulfide + 2 H2O (R00274, EC 1.11.1.9). Catalysed by glutathione peroxidase: B6N23_12840.
  Glutathione => Cys-Gly + L-Glutamate. Glutathione + H2O <=> Cys-Gly + L-Glutamate (R00494, EC 3.4.19.13). Catalysed by gamma-glutamyltranspeptidase / glutathione hydrolase: ggt (B6N23_03330).
  Cys-Gly => Glycine + L-Cysteine. Cys-Gly + H2O <=> L-Cysteine + Glycine (R00899, EC 3.4.11.2). Catalysed by aminopeptidase N: pepN (B6N23_14845).
  Glutathione + L-Amino acid => (5-L-Glutamyl)-L-amino acid + Cys-Gly. Glutathione + L-Amino acid <=> Cys-Gly + (5-L-Glutamyl)-L-amino acid (R01262, EC 2.3.2.2). Catalysed by gamma-glutamyltranspeptidase / glutathione hydrolase: ggt.
  R-S-Glutathione => R-S-Cysteinylglycine + L-Glutamate. R-S-Glutathione + H2O <=> R-S-Cysteinylglycine + L-Glutamate (R03916, EC 2.3.2.2). Catalysed by gamma-glutamyltranspeptidase / glutathione hydrolase: ggt.
  R-S-Cysteinylglycine => S-Substituted L-cysteine + Glycine. R-S-Cysteinylglycine + H2O <=> S-Substituted L-cysteine + Glycine (R04951, EC 3.4.11.2). Catalysed by aminopeptidase N: pepN.
  NADP+ => NADPH. Isocitrate + NADP+ <=> 2-Oxoglutarate + CO2 + NADPH + H+ (R00267, EC 1.1.1.42). Catalysed by isocitrate dehydrogenase: B6N23_04920, B6N23_06085.
  NADP+ => NADPH. beta-D-Glucose 6-phosphate + NADP+ <=> D-Glucono-1,5-lactone 6-phosphate + NADPH + H+ (R02736, EC 1.1.1.363, 1.1.1.49). Catalysed by glucose-6-phosphate 1-dehydrogenase: zwf (B6N23_13940).

Modules complete in this genome:
  Glutathione biosynthesis, glutamate => glutathione (M00118)
